Organism: Zea mays CML69
Source: MaizeGDB_E2P2_CML69 E2P2 pathway table (computationally predicted pathway/genome database)

Reactions in order:
1. S-adenosyl-L-methionine + O-phosphoethanolamine => H+ + S-adenosyl-L-homocysteine + N-methylethanolamine phosphate (EC 2.1.1.103)
   enzyme: phosphoethanolamine N-methyltransferase, encoded by Zm00020ab046550, Zm00020ab109640, Zm00020ab114860, Zm00020ab149430, Zm00020ab150480, Zm00020ab157420, Zm00020ab224660, Zm00020ab226460, Zm00020ab298900, Zm00020ab346090, Zm00020ab350840, Zm00020ab365890, Zm00020ab372860
2. S-adenosyl-L-methionine + N-methylethanolamine phosphate => H+ + N-dimethylethanolamine phosphate + S-adenosyl-L-homocysteine (EC 2.1.1.103)
   no enzyme is linked to this step in the database
3. S-adenosyl-L-methionine + N-dimethylethanolamine phosphate => H+ + phosphocholine + S-adenosyl-L-homocysteine (EC 2.1.1.103)
   no enzyme is linked to this step in the database
4. H+ + phosphocholine + CTP => CDP-choline + diphosphate (EC 2.7.7.15)
   enzyme: choline-phosphate cytidylyltransferase, encoded by Zm00020ab005700, Zm00020ab025090, Zm00020ab173950, Zm00020ab227280, Zm00020ab236250, Zm00020ab422000
5. a 1,2-diacyl-sn-glycerol + CDP-choline => a phosphatidylcholine + CMP + H+ (EC 2.7.8.2)
   enzyme: diacylglycerol cholinephosphotransferase, encoded by Zm00020ab232940, Zm00020ab280800, Zm00020ab282930, Zm00020ab391980

Genes (23): Zm00020ab046550, Zm00020ab109640, Zm00020ab114860, Zm00020ab149430, Zm00020ab150480, Zm00020ab157420, Zm00020ab224660, Zm00020ab226460, Zm00020ab298900, Zm00020ab346090, Zm00020ab350840, Zm00020ab365890, Zm00020ab372860, Zm00020ab005700, Zm00020ab025090, Zm00020ab173950, Zm00020ab227280, Zm00020ab236250, Zm00020ab422000, Zm00020ab232940, Zm00020ab280800, Zm00020ab282930, Zm00020ab391980

The pathway described above is: phosphatidylcholine biosynthesis II

Identifier: PWY4FS-2
Pathway class: Phosphatidylcholine Biosynthesis
Evidence in the reference record: experimental
References: PMID 11115895, 16666464, 16666397, 7998981

Summary (from the reference record of this pathway):
Phosphatidylcholine is one of the major constituents of membrane phospholipids (see superpathway of phospholipid biosynthesis II (plants)). The phosphatidylcholine biosynthetic pathways vary among different organisms. There are at least four alternative routes have been reported in plants. Two additional routes were reported in animals[PMID 438165] and bacteria[PMID 10858449]. 1) The Kennedy pathway (phosphatidylcholine biosynthesis I) depends on choline kinase and on the availability of choline. 2) The second pathway (depicted here) depends on three consecutive N-methylation steps that are carried out on phospho-bases, phosphoethanolamine, phospho-N-methylethanolamine, and phospho-N-dimethylethanolamine. 3) The third pathway (phosphatidylcholine biosynthesis III) depends on an initial N-methylation with phospho-base phosphoethanolamine, and followed by two downstream N-methylations on phosphatidyl-bases, phosphatidyl-N-methylethanolamine and phosphatidyl-N-dimethylethanolamine. In plants, phosphatidyl-N-methylethanolamine is believed to be derived from CDP-methylethanolamine, whereas in animals, it is a direct methylation product from phosphatidylethanolamine[PMID 438165]. 4) The forth pathway (phosphatidylcholine biosynthesis IV) depends on two N-methylations with phospho-base phosphoethanolamine and phospho-N-methylethanolamine, followed by a downstream N-methylation on phosphatidyl-base phosphatidyl-N-dimethylethanolamine. Radio tracer experiments with crude cell extracts suggested such a pathway in Lemna and carrot[PMID 16666464], but not in soybean. An Arabidopsis gene (AtNMT1) was isolated through functional complementation of a yeast mutant deficient in phosphatidylcholine. Assay of the AtNMT1 recombinant enzyme indicated that it catalyzes three sequential methylations of phosphoethanolamine to form phosphocholine[PMID 11115895].
